External stimuli response > light > UV-A/blue light > PLP-mediated photoperception
Coffea canephora, MapMan bin assignment (PLAZA 5.0)

Identifier: 26.1.2.4
Parent bin: External stimuli response > light > UV-A/blue light
Child terms with annotated genes: External stimuli response > light > UV-A/blue light > PLP-mediated photoperception > photoreceptor (PLP) (1)

External stimuli response > light > UV-A/blue light > PLP-mediated photoperception > photoreceptor (PLP) (1):
Cc11_g13500
